A KEGG organism pathway
Organism: Bordetella trematum (Prokaryotes > Bacteria > Betaproteobacteria > Bordetella)
Projected from a reference pathway through KEGG orthologs, so not all of it need apply to this organism.

Interactions and regulation (reference wiring, genes placed by orthology):
- Key: -> activation, -| inhibition, => induced expression, =| repressed expression, --- binding, -+- dissociation, ..> indirect effect, -/- lost interaction, ... state change.
- qseC_1/qseC_4/qseC_7 -> qseB3_4/qseB3_1/qseB3_3; kdpE (phosphorylation)
- qseB3_4/qseB3_1/qseB3_3 => flhD; flaI
- vfr/SAMEA390648702403 [crp] => zur

Genes:
- hfq (SAMEA390648704024): RNA-binding protein Hfq [K03666]
- trpE (SAMEA390648700951): anthranilate synthase component I [K01657; EC 4.1.3.27]
- pabA (SAMEA390648700952): anthranilate synthase component II [K01658; EC 4.1.3.27]
- aroG1 (SAMEA390648703015): phospho-2-dehydro-3-deoxyheptonate aldolase [K01626; EC 2.5.1.54]
- aroG2 (SAMEA390648703713): phospho-2-dehydro-3-deoxyheptonate aldolase [K01626; EC 2.5.1.54]
- qseC_1 (SAMEA390648700109): sensor histidine kinase qsec [K07645; EC 2.7.13.3]
- qseC_4 (SAMEA390648703129): two-component system histidine kinase [K07645; EC 2.7.13.3]
- qseC_7 (SAMEA390648704218): sensor histidine kinase qsec [K07645; EC 2.7.13.3]
- qseB3_4 (SAMEA390648704216): two component response regulator [K07666]
- qseB3_1 (SAMEA390648700110): two component response regulator [K07666]
- qseB3_3 (SAMEA390648703130): two component response regulator [K07666]
- flhD (SAMEA390648703479): flagellar transcriptional activator FlbB [K02403]
- flaI (SAMEA390648703478): transcriptional activator FlhC [K02402]
- kdpE (SAMEA390648701731): two component response regulator [K07667]
- gadA2 (SAMEA390648702011): glutamate decarboxylase alpha/beta [K01580; EC 4.1.1.15]
- SAMEA390648702845: Conjugal transfer protein TrbJ [K20266]
- SAMEA390648702847: conjugal transfer protein TrbL [K07344]
- potF_1 (SAMEA390648701610): extracellular substrate-binding protein [K02055]
- SAMEA390648701125: ABC transporter substrate-binding protein [K02055]
- ydcV_1 (SAMEA390648701612): ABC transporter permease [K02053]
- modB_1 (SAMEA390648701126): binding-protein-dependent transport system%2C permease [K02053]
- potB (SAMEA390648701127): ABC transporter permease [K02053]
- potH_1 (SAMEA390648701611): ABC transporter permease [K02054]
- potA_2 (SAMEA390648701609): ABC transporter ATP-binding protein [K02052]
- potA_1 (SAMEA390648701128): ABC transporter ATP-binding protein [K02052]
- SAMEA390648702585: ABC transportersubstrate-binding component [K01999]
- SAMEA390648702739: ABC transporter substrate binding protein [K01999]
- livJ2 (SAMEA390648703200): leu/ile/val-binding protein [K01999]
- livJ1 (SAMEA390648703207): high-affinity branched-chain amino acid ABC transporter leu/ile/val-binding protein [K01999]
- amiC_2 (SAMEA390648701010): substrate-binding periplasmic transport protein [K01999]
- braC_2 (SAMEA390648701267): branched-chain amino acid-binding protein [K01999]
- livJ_1 (SAMEA390648702023): binding-protein-dependent transport protein [K01999]
- braC_5 (SAMEA390648702528): ABC transporter substrate-binding protein [K01999]
- SAMEA390648702535: ABC transporter substrate-binding protein [K01999]
- livJ_2 (SAMEA390648703182): ABC transporter substrate-binding protein [K01999]
- SAMEA390648702404: ABC transporter substrate-binding protein [K01999]
- SAMEA390648701432: branched-chain amino acid ABC transporter periplasmic amino acid-binding protein [K01999]
- braC_1 (SAMEA390648700763): ABC transporter substrate-binding protein [K01999]
- braC_4 (SAMEA390648701680): amino acid ABC transporter substrate-binding protein [K01999]
- SAMEA390648701689: ABC transporter substrate-binding protein [K01999]
- SAMEA390648704193: branched-chain amino acid-binding protein [K01999]
- braC_3 (SAMEA390648701505): ABC transporter substrate-binding protein [K01999]
- livH_13 (SAMEA390648703208): high-affinity branched-chain amino acid ABC transporter permease [K01997]
- livH_3 (SAMEA390648701264): ABC transporter permease [K01997]
- livH_8 (SAMEA390648702022): ABC transporter inner membrane protein [K01997]
- livH_9 (SAMEA390648702529): branched-chain amino acid ABC transporter permease [K01997]
- livH_10 (SAMEA390648702534): ABC transporter permease [K01997]
- livH_11 (SAMEA390648703183): ABC transporter permease [K01997]
- livH_4 (SAMEA390648701434): branched-chain amino acid ABC transporter permease [K01997]
- livH_1 (SAMEA390648700762): ABC transporter permease [K01997]
- livH_7 (SAMEA390648701681): branched-chain amino acid ABC transporter permease [K01997]
- livH_6 (SAMEA390648701504): ABC transporter permease [K01997]
- lptB_9 (SAMEA390648702530): branched-chain amino acid ABC transporter ATP-binding/permease [K01995, K01998]
- SAMEA390648702021: high-affinity branched-chain amino acid transport system permease [K01998]
- SAMEA390648702533: ABC transporter permease [K01998]
- livH_12 (SAMEA390648703184): ABC transporter permease [K01998]
- livM (SAMEA390648703209): high-affinity branched-chain amino acid transport system permease [K01998]
- SAMEA390648701263: ABC transporter permease [K01998]
- livH_5 (SAMEA390648701503): ABC transporter permease [K01998]
- SAMEA390648701682: branched-chain amino acid ABC transporter permease [K01998]
- SAMEA390648701433: branched-chain amino acid ABC transporter permease [K01998]
- SAMEA390648700761: ABC transporter permease [K01998]
- livG (SAMEA390648703210): leucine/isoleucine/valine transporter ATP-binding subunit [K01995]
- lptB_4 (SAMEA390648701266): branched-chain amino acid ABC transporter ATP-binding protein [K01995]
- lptB_6 (SAMEA390648701502): ABC transporter ATP-binding protein [K01995]
- lptB_8 (SAMEA390648702020): high-affinity branched-chain amino acid transport ATP-binding protein [K01995]
- drrA (SAMEA390648702537): ABC transporter ATP-binding protein [K01995]
- lptB_10 (SAMEA390648703185): ABC transporter ATP-binding protein [K01995]
- lptB_5 (SAMEA390648701435): high-affinity branched-chain amino acid transporter%2C ATP-binding protein [K01995]
- lptB_1 (SAMEA390648700760): ABC transporter ATP-binding protein [K01995]
- lptB_7 (SAMEA390648701683): high-affinity branched-chain amino acid transport ATP-binding protein [K01995]
- livF_7 (SAMEA390648702019): ABC transporter ATP-binding protein [K01996]
- livF_8 (SAMEA390648702531): branched-chain amino acid transport system protein [K01996]
- livF_9 (SAMEA390648702536): ABC transporter ATP-binding protein [K01996]
- livF_10 (SAMEA390648703186): ABC transporter ATP-binding protein [K01996]
- livF_11 (SAMEA390648703211): high-affinity branched-chain amino acid ABC transporter ATP-binding protein [K01996]
- livF_3 (SAMEA390648701265): branched-chain amino acid ABC transporter ATP-binding protein [K01996]
- livF_5 (SAMEA390648701501): ABC transporter ATP-binding protein [K01996]
- livF_6 (SAMEA390648701684): ABC transporter ATP-binding protein [K01996]
- livF_4 (SAMEA390648701431): high-affinity branched-chain amino acid ABC transporter ATP-binding protein [K01996]
- livF_1 (SAMEA390648700759): ABC transporter ATP-binding protein [K01996]
- SAMEA390648702990: adhesin [K20276]
- fadD_2 (SAMEA390648700527): long-chain-fatty-acid--CoA ligase [K01897; EC 6.2.1.3]
- SAMEA390648701436: AMP-binding enzyme [K01897; EC 6.2.1.3]
- fadD_9 (SAMEA390648704147): substrate-CoA ligase [K01897; EC 6.2.1.3]
- fcbA2 (SAMEA390648700442): AMP-binding protein [K01897; EC 6.2.1.3]
- SAMEA390648702403: cyclic nucleotide-binding regulatory protein [K10914]
- vfr (SAMEA390648701437): cyclic nucleotide-binding regulatory protein [K10914]
- zur (SAMEA390648701387): cation uptake regulatory protein [K09823]
- ribD (SAMEA390648700691): riboflavin biosynthesis protein [includes diaminohydroxyphosphoribosylaminopyrimidine deaminase and 5-amino-6-(5-phosphoribosylamino)uracil reductase [K11752; EC 3.5.4.26, 1.1.1.193]
- bepD (SAMEA390648701208): HlyD family secretion protein [K18306]
- bepE_3 (SAMEA390648701207): multidrug efflux system integral membrane protein [K18307]
- oprM_4 (SAMEA390648703495): multidrug efflux system outer membrane protein [K18139]
- cusC1 (SAMEA390648700488): outer membrane efflux protein [K18139]
- oprM_6 (SAMEA390648704157): multidrug efflux system outer membrane protein [K18139]
- oprM_3 (SAMEA390648703357): outer membrane efflux protein [K18139]
- gsiB_1 (SAMEA390648700918): ABC transporter substrate-binding protein [K02035]
- appA_2 (SAMEA390648701747): extracellular solute-binding protein [K02035]
- gsiB_5 (SAMEA390648702466): ABC transporter substrate binding protein [K02035]
- dppA_2 (SAMEA390648702664): ABC transporter substrate-binding protein [K02035]
- hbpA_3 (SAMEA390648703051): solute-binding transport protein (periplasmic) [K02035]
- hbpA_4 (SAMEA390648703052): solute-binding transport protein (periplasmic) [K02035]
- dppA_3 (SAMEA390648703252): extracellular solute-binding protein [K02035]
- dppA_4 (SAMEA390648703506): ABC transporter substrate binding protein [K02035]
- appA_1 (SAMEA390648701744): extracellular substrate-binding protein%2Cfamily 5 [K02035]
- gsiB_4 (SAMEA390648702427): extracellular substrate-binding protein [K02035]
- hbpA_2 (SAMEA390648702034): ABC transporter substrate-binding protein [K02035]
- ygiS (SAMEA390648702051): ABC transporter substrate-binding protein [K02035]
- gsiB_3 (SAMEA390648702093): extracellular solute-binding protein [K02035]
- gsiB_2 (SAMEA390648701108): extracellular solute-binding protein [K02035]
- hbpA_1 (SAMEA390648700023): ABC transporter substrate-binding protein [K02035]
- gsiB_7 (SAMEA390648702762): binding-protein-dependent transport periplasmic protein [K02035]
- gsiC_1 (SAMEA390648700022): oligopeptide transport system permease [K02033]
- dppB_1 (SAMEA390648700920): ABC transporter permease [K02033]
- gsiC_2 (SAMEA390648701748): ABC transporter permease [K02033]
- dppB_3 (SAMEA390648702470): transport system permease [K02033]
- gsiC_7 (SAMEA390648702663): binding-protein-dependent permease [K02033]
- dppB_4 (SAMEA390648703050): ABC transporter permease [K02033]
- gsiC_9 (SAMEA390648703253): ABC transporter permease [K02033]
- dppB_5 (SAMEA390648703505): ABC transporter inner membrane protein [K02033]
- gsiC_5 (SAMEA390648702424): binding-protein-dependent transport systems inner membrane protein [K02033]
- gsiC_3 (SAMEA390648702033): ABC transporter protein inner membrane protein [K02033]
- gsiC_4 (SAMEA390648702052): ABC transporter permease [K02033]
- dppB_2 (SAMEA390648701109): transport system permease [K02033]
- gsiC_8 (SAMEA390648702760): ABC transporter permease [K02033]
- oppC_1 (SAMEA390648700021): ABC transporter permease [K02034]
- ddpC_1 (SAMEA390648700921): ABC transporter permease [K02034]
- dppC_2 (SAMEA390648701749): ABC transporter permease [K02034]
- dppC_3 (SAMEA390648702469): ABC transporter permease [K02034]
- dppC_4 (SAMEA390648702662): ABC transporter permease [K02034]
- oppC_2 (SAMEA390648703254): ABC transporter permease [K02034]
- gsiD_5 (SAMEA390648703504): ABC transporter permease [K02034]
- gsiD_2 (SAMEA390648702425): binding-protein-dependent transport systems inner membrane protein [K02034]
- ddpC_2 (SAMEA390648702032): ABC transporter protein inner membrane protein [K02034]
- gsiD_1 (SAMEA390648702053): ABC transporter permease [K02034]
- dppC_1 (SAMEA390648701110): ABC transporter permease [K02034]
- gsiD_4 (SAMEA390648702761): ABC transporter permease [K02034]
- gsiA_8 (SAMEA390648702426): ABC transporter ATP-binding protein [K02031, K02032]
- gsiA_1 (SAMEA390648700020): ABC transporter ATP-binding protein [K02031, K02032]
- gsiA_2 (SAMEA390648700922): ABC transporter ATP-binding protein [K02031]
- gsiA_5 (SAMEA390648701750): ABC transporter ATP-binding protein [K02031, K02032]
- gsiA_6 (SAMEA390648702031): ABC transporter ATP-binding protein [K02031, K02032]
- gsiA_10 (SAMEA390648702468): ABC transporter ATP-binding protein [K02031]
- gsiA_16 (SAMEA390648703048): ABC transporter ATP-binding protein [K02031, K02032]
- gsiA_17 (SAMEA390648703255): ABC transporter ATP-binding protein [K02031, K02032]
- gsiA_18 (SAMEA390648703503): ABC transporter ATP-binding protein [K02031, K02032]
- gsiA_14 (SAMEA390648702764): oligopeptide ABC transporter ATP-binding protein [K02031]
- gsiA_7 (SAMEA390648702054): oligopeptide ABC transporter ATP-binding protein [K02031]
- gsiA_4 (SAMEA390648701111): ABC transporter ATP-binding protein [K02031, K02032]
- gsiA_13 (SAMEA390648702661): ABC transporter ATP-binding protein [K02031]
- gsiA_12 (SAMEA390648702660): ABC transporter ATP-binding protein [K02032]
- gsiA_15 (SAMEA390648702765): ABC transporter ATP-binding protein [K02032]
- appF (SAMEA390648702055): oligopeptide ABC transporter ATP-binding protein [K02032]
- oxaA (SAMEA390648701199): putative inner membrane protein translocase component YidC [K03217]
- secE (SAMEA390648701234): preprotein translocase subunit SecE [K03073]
- secG (SAMEA390648700193): preprotein translocase subunit SecG [K03075]
- secY (SAMEA390648701282): preprotein translocase subunit SecY [K03076]
- yajC (SAMEA390648702149): preprotein translocase subunit YajC [K03210]
- secA (SAMEA390648702993): preprotein translocase subunit SecA [K03070; EC 7.4.2.8]
- secA2 (SAMEA390648700539): preprotein translocase subunit SecA [K03070; EC 7.4.2.8]
- ftsY (SAMEA390648701855): cell division protein [K03110]
- secB (SAMEA390648701477): protein-export protein [K03071]
- ffh (SAMEA390648701647): signal recognition particle protein [K03106; EC 3.6.5.4]

Compounds on the reference map, across all species:
Oxygen; Orthophosphate; Sulfate; Succinate semialdehyde; 4-Aminobutanoate; L-Noradrenaline; L-Adrenaline; L-Fucose; N-Butyryl-L-homoserine lactone; N-(3-Oxooctanoyl)homoserine lactone; N-Heptanoylhomoserine lactone; N-(3-Hydroxy-7-cis-tetradecenoyl)homoserine lactone; 2-Heptyl-3-hydroxy-quinolone; AI-2; 3',5'-Cyclic diGMP; CAI-1; N-Acyl-L-homoserine lactone; cis-11-Methyl-2-dodecenoic acid; 2-Heptyl-4(1H)-quinolone; N-(4-Coumaroyl)-L-homoserine lactone; (4S)-4-Hydroxy-5-phosphooxypentane-2,3-dione; N-(3-Hydroxybutanoyl)-L-homoserine lactone; N-Hexanoyl-L-homoserine lactone; N-(3-Oxohexanoyl)-L-homoserine lactone; N-Octanoyl-L-homoserine lactone; N-3-Hydroxyoctanoyl-L-homoserine lactone; N-3-Oxo-dodecanoyl-L-homoserine lactone; cis-2-Dodecenoic acid; AIP-1; CSP; CSP; Blp; SHP2; SHP3; cCF10; iCF10; cAD1; iAD1; ComX pheromone; PhrA pentapeptide; PhrC pentapeptide; PhrE pentapeptide; PhrF pentapeptide; PhrG pentapeptide; PhrH pentapeptide; PhrK pentapeptide; NprX peptide; PapR peptide; AIP-2; AIP-3; AIP-4; AgrD peptide; AgrD1 peptide; GBAP; R-THMF

This pathway is Quorum sensing - Bordetella trematum.
KEGG pathway btrm02024
Class: Cellular Processes > Cellular community - prokaryotes

Quorum sensing (QS) is a regulatory system that allows bacteria to share information about cell density and adjust gene expression accordingly. All QS bacteria produce and release chemical signal molecules called autoinducers (AIs) that increase in concentration as a function of cell density. The most commonly studied AIs belong to one of the following three categories: acylated homoserine lactones, also referred to as AI-1, used by Gram-negative bacteria; peptide signals, used by Gram-positive bacteria; and AI-2, used by both Gram-negative and Gram-positive bacteria. QS can be divided into at least 4 steps: production of AIs by the bacterial cell; release of AIs, either actively or passively, into the surrounding environment; recognition of AIs by specific receptors; and leading to changes in gene regulation once they exceed a threshold concentration. The processes controlled by QS include virulence, competence, conjugation, antibiotic production, motility, sporulation, and biofilm formation.

Related pathways:
- Flagellar assembly
